# Ribosome - Chryseobacterium gambrini
KEGG pathway cgam03010
Organism: Chryseobacterium gambrini (Prokaryotes > Bacteria > Bacteroidota > Chryseobacterium)
The steps and any description are KEGG's general ones. This genome's genes are matched to them by orthology.
Only part of this genome's gene assignments is listed here.
Class: Genetic Information Processing > Translation

## Genes
rplA (PFY09_09860): large subunit ribosomal protein L1 [K02863]
rplJ (PFY09_09855): large subunit ribosomal protein L10 [K02864]
rplK (PFY09_09865): large subunit ribosomal protein L11 [K02867]
rplM (PFY09_10775): 50S ribosomal protein L13 [K02871]
rplN (PFY09_15140): large subunit ribosomal protein L14 [K02874]
rplO (PFY09_15185): large subunit ribosomal protein L15 [K02876]
rplP (PFY09_15125): large subunit ribosomal protein L16 [K02878]
rplQ (PFY09_15225): large subunit ribosomal protein L17 [K02879]
rplR (PFY09_15170): large subunit ribosomal protein L18 [K02881]
rplT (PFY09_02285): large subunit ribosomal protein L20 [K02887]
rplU (PFY09_13680): large subunit ribosomal protein L21 [K02888]
rplV (PFY09_15115): large subunit ribosomal protein L22 [K02890]
rplW (PFY09_15100): large subunit ribosomal protein L23 [K02892]
rplX (PFY09_15145): large subunit ribosomal protein L24 [K02895]
rpmA (PFY09_13685): large subunit ribosomal protein L27 [K02899]
rpmB (PFY09_08665): large subunit ribosomal protein L28 [K02902]
rpmC (PFY09_15130): large subunit ribosomal protein L29 [K02904]
rplC (PFY09_15090): large subunit ribosomal protein L3 [K02906]
rpmD (PFY09_15180): large subunit ribosomal protein L30 [K02907]
PFY09_10945: type B 50S ribosomal protein L31 [K02909]
rpmF (PFY09_10640): large subunit ribosomal protein L32 [K02911]
rpmG (PFY09_08670): large subunit ribosomal protein L33 [K02913]
rpmH (PFY09_10605): large subunit ribosomal protein L34 [K02914]
rpmI (PFY09_02290): large subunit ribosomal protein L35 [K02916]
rpmJ (PFY09_15200): large subunit ribosomal protein L36 [K02919]
rplD (PFY09_15095): large subunit ribosomal protein L4 [K02926]
rplE (PFY09_15150): large subunit ribosomal protein L5 [K02931]
rplL (PFY09_09850): large subunit ribosomal protein L7/L12 [K02935]
rplI (PFY09_03295): large subunit ribosomal protein L9 [K02939]
rpsA (PFY09_20155): small subunit ribosomal protein S1 [K02945]
rpsK (PFY09_15210): small subunit ribosomal protein S11 [K02948]
rpsL (PFY09_15020): small subunit ribosomal protein S12 [K02950]
rpsM (PFY09_15205): small subunit ribosomal protein S13 [K02952]
rpsN (PFY09_15155): small subunit ribosomal protein S14 [K02954]
rpsO (PFY09_06570): small subunit ribosomal protein S15 [K02956]
PFY09_08095: 30S ribosomal protein S16 [K02959]
rpsQ (PFY09_15135): small subunit ribosomal protein S17 [K02961]
rpsR (PFY09_03290): small subunit ribosomal protein S18 [K02963]
rpsS (PFY09_15110): small subunit ribosomal protein S19 [K02965]
rpsB (PFY09_10765): small subunit ribosomal protein S2 [K02967]
rpsU (PFY09_09975): small subunit ribosomal protein S21 [K02970]
rpsC (PFY09_15120): small subunit ribosomal protein S3 [K02982]
rpsD (PFY09_15215): small subunit ribosomal protein S4 [K02986]
rpsE (PFY09_15175): small subunit ribosomal protein S5 [K02988]
rpsF (PFY09_03285): small subunit ribosomal protein S6 [K02990]
rpsG (PFY09_15025): small subunit ribosomal protein S7 [K02992]
rpsH (PFY09_15160): small subunit ribosomal protein S8 [K02994]
rpsI (PFY09_10770): small subunit ribosomal protein S9 [K02996]
